Pyridoxal phosphate biosynthesis in Erysipelothrix rhusiopathiae Fujisawa

Genome GCF_000270085.1 (Erysipelotrichia); 2 of 8 orthologous groups present.

- PdxB, 4-phosphoerythronate dehydrogenase (COG1052; EC 1.1.1.290): ERH_RS00350 (WP_013852424.1, 327 aa), ERH_RS03775 (WP_003773418.1, 331 aa), ERH_RS07365 (WP_013853331.1, 330 aa)
  4-phospho-D-erythronate + NAD(+) = (R)-3-hydroxy-2-oxo-4-phosphooxybutanoate + NADH + H(+)
- dxs, Deoxyxylulose-5-phosphate synthase (COG1154; EC 2.2.1.7): ERH_RS04480 (WP_003773689.1, 592 aa)
  D-glyceraldehyde 3-phosphate + pyruvate + H(+) = 1-deoxy-D-xylulose 5-phosphate + CO2
Not found in this genome: pdxA (COG1995), pdxJ (COG0854), pdxK (COG2240), pdxH (COG0259), SNZ1 (COG0214), SNZ2 (COG0311)
